NAD(+) biosynthesis in Chitinophaga rupis

Class: Cofactor biosynthesis. Proteins placed by automatic annotation (unreviewed entries).

Sub-pathway: iminoaspartate from L-aspartate (oxidase route)
Step 1 of 1: L-aspartate oxidase (EC 1.4.3.16). Genes: SAMN04488505_1011161 (A0A1H7L3B2)
  L-aspartate + O2 = iminosuccinate + H2O2 [RHEA:25876]

Sub-pathway: quinolinate from iminoaspartate
Step 1 of 1: quinolinate synthase (EC 2.5.1.72). Genes: nadA (SAMN04488505_101932, A0A1H7K2S9)
  iminosuccinate + dihydroxyacetone phosphate = quinolinate + phosphate + 2 H2O + H(+) [RHEA:25888]

Sub-pathway: nicotinate D-ribonucleotide from quinolinate
Step 1 of 1: nicotinate-nucleotide diphosphorylase (carboxylating) (EC 2.4.2.19). Genes: SAMN04488505_101621 (A0A1H7ISL6)
  nicotinate beta-D-ribonucleotide + CO2 + diphosphate = quinolinate + 5-phospho-alpha-D-ribose 1-diphosphate + 2 H(+) [RHEA:12733]

Sub-pathway: deamido-NAD(+) from nicotinate D-ribonucleotide
Step 1 of 1: nicotinate-nucleotide adenylyltransferase (EC 2.7.7.18). Genes: nadD (SAMN04488505_101964, A0A1H7K9Z9)
  nicotinate beta-D-ribonucleotide + ATP + H(+) = deamido-NAD(+) + diphosphate [RHEA:22860]

Sub-pathway: NAD(+) from deamido-NAD(+) (L-Gln route)
Step 1 of 1: NAD(+) synthase (glutamine-hydrolyzing) (EC 6.3.5.1). Genes: nadE (SAMN04488505_101423, A0A1H7HYR2)
  deamido-NAD(+) + L-glutamine + ATP + H2O = L-glutamate + AMP + diphosphate + NAD(+) + H(+) [RHEA:24384]
